A KEGG organism pathway
Organism: Thermococcus kodakarensis (Prokaryotes > Archaea > Methanobacteriota > Thermococcus)
Genes are placed on KEGG's reference pathway by orthology. The organism may not use every step.

Reaction sequence 1:
(1) D-Fructose 6-phosphate => D-Glucosamine 6-phosphate. L-Glutamine + D-Fructose 6-phosphate <=> L-Glutamate + D-Glucosamine 6-phosphate (R00768, EC 2.6.1.16). Catalysed by glutamine---fructose-6-phosphate transaminase (isomerizing): TK0809, TK1755.
(2) D-Glucosamine 6-phosphate <=> alpha-D-Glucosamine 1-phosphate. alpha-D-Glucosamine 1-phosphate <=> D-Glucosamine 6-phosphate (R02060, EC 5.4.2.10). Catalysed by phosphoglucosamine mutase: TK2185.
(3) alpha-D-Glucosamine 1-phosphate => N-Acetyl-alpha-D-glucosamine 1-phosphate. Acetyl-CoA + alpha-D-Glucosamine 1-phosphate <=> CoA + N-Acetyl-alpha-D-glucosamine 1-phosphate (R05332, EC 2.3.1.157). Catalysed by UDP-N-acetylglucosamine diphosphorylase / glucose-1-phosphate thymidylyltransferase / UDP-N-acetylgalactosamine diphosphorylase / glucosamine-1-phosphate N-acetyltransferase / galactosamine-1-phosphate N-acetyltransferase: TK1188.
(4) N-Acetyl-alpha-D-glucosamine 1-phosphate => UDP-N-acetyl-alpha-D-glucosamine. UTP + N-Acetyl-alpha-D-glucosamine 1-phosphate <=> Diphosphate + UDP-N-acetyl-alpha-D-glucosamine (R00416, EC 2.7.7.23). Catalysed by UDP-N-acetylglucosamine diphosphorylase / glucose-1-phosphate thymidylyltransferase / UDP-N-acetylgalactosamine diphosphorylase / glucosamine-1-phosphate N-acetyltransferase / galactosamine-1-phosphate N-acetyltransferase: TK1188.

Reaction sequence 2:
(1) D-Fructose 6-phosphate <=> D-Mannose 6-phosphate. D-Mannose 6-phosphate <=> D-Fructose 6-phosphate (R00772, EC 5.3.1.8). Catalysed by mannose-1-phosphate guanylyltransferase / mannose-6-phosphate isomerase: TK1109.
(2) D-Mannose 6-phosphate <=> D-Mannose 1-phosphate (R01818, EC 5.4.2.8). Catalysed by phosphomannomutase / phosphoglucomutase: TK1108.
(3) D-Mannose 1-phosphate <=> GDP-mannose. GTP + D-Mannose 1-phosphate <=> Diphosphate + GDP-mannose (R00885, EC 2.7.7.13). Catalysed by mannose-1-phosphate guanylyltransferase: TK0955; mannose-1-phosphate guanylyltransferase / mannose-6-phosphate isomerase: TK1109.

Reaction sequence 3:
(1) alpha-D-Galactose => alpha-D-Galactose 1-phosphate. ATP + alpha-D-Galactose <=> ADP + alpha-D-Galactose 1-phosphate (R01092, EC 2.7.1.6). Catalysed by galactokinase: TK1831.
(2) alpha-D-Galactose 1-phosphate <=> UDP-alpha-D-galactose. UDP-glucose + alpha-D-Galactose 1-phosphate <=> D-Glucose 1-phosphate + UDP-alpha-D-galactose (R00955, EC 2.7.7.12). Catalysed by UDPglucose--hexose-1-phosphate uridylyltransferase: TK1828.

Reaction sequence 4 (genes listed for only part of it):
(1) D-Fructose 6-phosphate => D-Glucosamine 6-phosphate. Reaction R00768 (TK0809, TK1755), as in step 1 of reaction sequence 1.
(2) D-Glucosamine 6-phosphate <=> D-Galactosamine 6-phosphate. Reaction R12220. No gene is listed for this step.
(3) D-Galactosamine 6-phosphate <=> alpha-D-Galactosamine 1-phosphate. Reaction R12221. No gene is listed for this step.
(4) alpha-D-Galactosamine 1-phosphate => N-Acetyl-alpha-D-galactosamine 1-phosphate. Acetyl-CoA + alpha-D-Galactosamine 1-phosphate <=> CoA + N-Acetyl-alpha-D-galactosamine 1-phosphate (R12242, EC 2.3.1.276). Catalysed by UDP-N-acetylglucosamine diphosphorylase / glucose-1-phosphate thymidylyltransferase / UDP-N-acetylgalactosamine diphosphorylase / glucosamine-1-phosphate N-acetyltransferase / galactosamine-1-phosphate N-acetyltransferase: TK1188.
(5) N-Acetyl-alpha-D-galactosamine 1-phosphate <=> UDP-N-acetyl-D-galactosamine. UTP + N-Acetyl-alpha-D-galactosamine 1-phosphate <=> Diphosphate + UDP-N-acetyl-D-galactosamine (R10183, EC 2.7.7.83). Catalysed by UDP-N-acetylglucosamine diphosphorylase / glucose-1-phosphate thymidylyltransferase / UDP-N-acetylgalactosamine diphosphorylase / glucosamine-1-phosphate N-acetyltransferase / galactosamine-1-phosphate N-acetyltransferase: TK1188.

Further reactions:
* alpha-D-Glucose 6-phosphate <=> D-Glucose 1-phosphate. D-Glucose 1-phosphate <=> alpha-D-Glucose 6-phosphate (R00959, EC 5.4.2.2). Catalysed by phosphomannomutase / phosphoglucomutase: TK1108.
* UDP-glucose <=> UDP-alpha-D-galactose (R00291, EC 5.1.3.2). Catalysed by UDP-glucose 4-epimerase: TK1708, TK1004.
* UDP-N-acetyl-alpha-D-glucosamine <=> UDP-N-acetyl-D-mannosamine (R00420, EC 5.1.3.14). Catalysed by UDP-N-acetylglucosamine 2-epimerase (non-hydrolysing): TK1230.
* Chitin => N-Acetyl-D-glucosamine. Chitin + H2O <=> N-Acetyl-D-glucosamine + Chitin (R01206, EC 3.2.1.14). Catalysed by chitinase: TK1765.
* Chitin => Chitobiose. Chitin + H2O <=> Chitobiose + Chitin (R02334, EC 3.2.1.14). Catalysed by chitinase: TK1765.
* alpha-D-Glucose 6-phosphate <=> beta-D-Fructose 6-phosphate (R02740, EC 5.3.1.9). Catalysed by glucose-6-phosphate isomerase, archaeal: TK1111.
* alpha-D-Glucose 6-phosphate <=> D-Fructose 6-phosphate (R13199, EC 5.3.1.9). Catalysed by glucose-6-phosphate isomerase, archaeal: TK1111.
* D-Glucose 1-phosphate => dTDP-glucose. dTTP + D-Glucose 1-phosphate <=> Diphosphate + dTDP-glucose (R02328, EC 2.7.7.24). Catalysed by UDP-N-acetylglucosamine diphosphorylase / glucose-1-phosphate thymidylyltransferase / UDP-N-acetylgalactosamine diphosphorylase / glucosamine-1-phosphate N-acetyltransferase / galactosamine-1-phosphate N-acetyltransferase: TK1188.

Other genes on the map:
* TK1231: UDP-N-acetyl-D-mannosaminuronate dehydrogenase [K02472; EC 1.1.1.336]

The pathway described above: Amino sugar and nucleotide sugar metabolism - Thermococcus kodakarensis
KEGG pathway tko00520
Class: Metabolism > Glycan biosynthesis and metabolism

Modules complete in this genome:
* UDP-Gal biosynthesis, Gal => UDP-Gal (M00554)
* UDP-GlcNAc biosynthesis, prokaryotes, Fru-6P => UDP-GlcNAc (M00909)
* GDP-Man biosynthesis, Fru-6P => GDP-Man (M01000)
